Pathway: Vitamin B6 metabolism - Alkalicoccus halolimnae
KEGG pathway ahal00750
Organism: Alkalicoccus halolimnae (Prokaryotes > Bacteria > Bacilli > Alkalicoccus)
The steps and any description are KEGG's general ones. This genome's genes are matched to them by orthology.
Class: Metabolism > Metabolism of cofactors and vitamins

## Reactions
  2-Oxo-3-hydroxy-4-phosphobutanoate <=> O-Phospho-4-hydroxy-L-threonine. O-Phospho-4-hydroxy-L-threonine + 2-Oxoglutarate <=> 2-Oxo-3-hydroxy-4-phosphobutanoate + L-Glutamate (R05085, EC 2.6.1.52). Catalysed by phosphoserine aminotransferase: serC (FTX54_006490).
  D-Ribose 5-phosphate + D-Glyceraldehyde 3-phosphate + L-Glutamine => Pyridoxal phosphate. D-Ribose 5-phosphate + D-Glyceraldehyde 3-phosphate + L-Glutamine <=> Pyridoxal phosphate + L-Glutamate + 3 H2O + Orthophosphate (R10089, EC 4.3.3.6). Catalysed by pyridoxal 5'-phosphate synthase pdxS subunit: pdxS (FTX54_000065); pyridoxal 5'-phosphate synthase pdxT subunit: pdxT (FTX54_000070).
  O-Phospho-4-hydroxy-L-threonine => 4-Hydroxy-L-threonine. O-Phospho-4-hydroxy-L-threonine + H2O <=> 4-Hydroxy-L-threonine + Orthophosphate (R05086, EC 4.2.3.1). Catalysed by threonine synthase: thrC (FTX54_016080).

## Modules complete in this genome
  Pyridoxal phosphate biosynthesis, R5P + glyceraldehyde-3P + glutamine => pyridoxal-P (M00916)
